Pathway: Chemical carcinogenesis - reactive oxygen species - Macaca fascicularis (crab-eating macaque)
KEGG pathway mcf05208
Organism: Macaca fascicularis (crab-eating macaque) (Eukaryotes > Animals > Mammals > Primates)
Genes are placed on KEGG's reference pathway by orthology. The organism may not use every step.
Class: Human Diseases > Cancer: overview

It is well established that cancer is a multi-step process which involves initiation, promotion and progression. Chemical carcinogens can alter any of these processes to induce their carcinogenic effects. In the majority of instances, chemical carcinogens, directly or after xenobiotic metabolism, induce DNA damage and act in a 'genotoxic' manner. There is, however, a group of carcinogens that induce cancer via nongenotoxic mechanisms. The biochemical modes of action for nongenotoxic carcinogens are diverse, one example of which is induction of oxidative stress. Trace metals and organic xenobiotics are typical classes of environmental pollutants with prooxidant effects. Trace metals generate reactive oxygen species (ROS) depending on their ability to lose electrons and catalyze Haber Weiss and Fenton reactions. ROS are also generated due to induction of various cytochrome P450 isoenzymes during detoxification of chemical carcinogens. Increased ROS generation often has been linked to DNA damage that can lead to mutations and may, therefore, play an important role in the initiation and progression of multistage carcinogenesis. Besides causing DNA damage, ROS further induce multiple intracellular signaling pathways, notably NF-kappa B, JNK/SAPK/p38, as well as Erk/MAPK. These signaling routes can lead to transcriptional induction of target genes that could promote proliferation or confer apoptosis resistance to exposed cells.

## Interactions and regulation (reference wiring, genes placed by orthology)
- Methanearsonous acid inhibits SDHA group (SDHA, SDHB, SDHC, SDHD, 102127185 [SDHC], 102127751 [SDHC], 102134309 [SDHC], 123570066 [SDHD], 135966624 [SDHD]) and COX3 group (COX3, COX1, COX2, COX4I2, COX4I1, COX5A, COX5B, COX6A2, COX6A1, COX6B2, COX6B1, COX6C, COX7A2L, COX7A2, COX7A1, COX7B2, COX7B, COX7C, COX8C, COX8A, 102138538 [COX4], 102123322 [COX5A], 102118619 [COX5B], 102124626 [COX5B], 102139072 [COX6A], 102121560 [COX6B], 123573614 [COX6C], 102135667 [COX7A], 123571146 [COX7A], 123572206 [COX7A], 123573518 [COX7A], 123573477 [COX7B], 102137362 [COX7C], 123567561 [COX7C], 123568376 [COX7C], 123569483 [COX7C], 123570224 [COX7C], 123572509 [COX7C], 123572831 [COX7C], 123573956 [COX7C], 123574408 [COX7C], 123574442 [COX7C], 123575162 [COX7C]).
- Dimethylarsinous acid inhibits SDHA group.
- Cadmium inhibits UQCRFS1 group (UQCRFS1, CYTB, CYC1, UQCRC1, UQCRC2, UQCRH, UQCRB, UQCRQ, UQCR10, UQCR11, 102132017 [UQCRFS1], 102115384 [QCR6], 102123032 [QCR6], 102134501 [QCR6], 102131145 [QCR7], 102128183 [QCR8]).
- Cadmium indirectly represses expression of SOD1/102123468 [SOD1].
- DDT indirectly inhibits SOD1/102123468 [SOD1].
- Lead inhibits SOD1/102123468 [SOD1] and CAT.
- Benzo[a]pyrene activates AHR/123572530 [AHR].
- AHR/123572530 [AHR] induces expression of CYP1A1 and CYP1B1.
- 2,3,7,8-Tetrachlorodibenzodioxin activates AHR/123572530 [AHR].
- 2,2',4,4'-Tetrabromodiphenyl ether indirectly induces expression of the complex of NOX4 + CYBA.
- The complex of NOX4 + CYBA activates Superoxide.
- 4-(N-Nitrosomethylamino)-1-(3-pyridyl)-1-butanone indirectly induces expression of the complex of CYBA + NCF1 + NCF2 + NOX1.
- The complex of CYBA + NCF1 + NCF2 + NOX1 activates Superoxide.
- EGF activates EGFR.
- EGFR activates GRB2 and PIK3R1 group (PIK3R1, PIK3R2, PIK3R3, PIK3CA, PIK3CB, PIK3CD).
- GRB2 activates SOS1/SOS2.
- SOS1/SOS2 activates HRAS/KRAS/NRAS.
- HRAS/KRAS/NRAS activates BRAF/RAF1/ARAF and MAPK12 group (MAPK12, MAPK13, MAPK14, MAPK11).
- BRAF/RAF1/ARAF activates MAP2K1/MAP2K2 by phosphorylation.
- MAP2K1/MAP2K2 activates MAPK3/MAPK1 by phosphorylation.
- MAPK3/MAPK1 activates JUN/FOS.
- MAPK12 group activates JUN/FOS.
- PIK3R1 group activates RAC1/102134837 [RAC1].
- PIK3R1 group activates Phosphatidylinositol-3,4,5-trisphosphate.
- RAC1/102134837 [RAC1] activates the complex of CYBA + NCF1 + NCF2 + NOX1.
- Phosphatidylinositol-3,4,5-trisphosphate inhibits PTEN by dephosphorylation.
- Phosphatidylinositol-3,4,5-trisphosphate activates AKT2/AKT1/AKT3 and PDPK1.
- AKT2/AKT1/AKT3 inhibits FOXO3 and BAD by phosphorylation.
- PDPK1 activates AKT2/AKT1/AKT3 by phosphorylation.
- HGF activates MET.
- MET activates PIK3R1 group and GRB2.
- Benzo[a]pyrene indirectly induces expression of the complex of CYBA + NCF1 + NCF2 + NOX1.
- Reactive oxygen species inhibits PTEN, PTPN1, PTPRJ group (PTPRJ, ACP1, PTPN11, 102125220 [ACP1]) and KEAP1.
- Reactive oxygen species activates MAP3K5, CHUK group (CHUK, IKBKB, IKBKG, 135964355 [IKBKG]), PLD2/PLD1, MAP3K14 and HIF1A.
- MAP3K5 activates MAP2K4/MAP2K7 and MAPK12 group.
- MAP2K4/MAP2K7 activates MAPK9/MAPK10/MAPK8 by phosphorylation.
- MAPK9/MAPK10/MAPK8 activates JUN/FOS.
- PTPN1 inhibits MET by dephosphorylation.
- PTPRJ group inhibits SRC and PTK2.
- SRC activates ABL1/ABL2.
- SRC activates PRKCD by phosphorylation.
- PRKCD activates PRKD3/PRKD1/PRKD2 by phosphorylation.
- PRKD3/PRKD1/PRKD2 activates CHUK group.
- CHUK group phosphorylates NFKBIA.
- ABL1/ABL2 activates PRKD3/PRKD1/PRKD2 by phosphorylation.
- MAP3K14 activates RELA/NFKB1.
- PLD2/PLD1 activates PRKD3/PRKD1/PRKD2.
- KEAP1 inhibits NFE2L2.
- NFE2L2 induces expression of NQO1, HMOX1 and AKR1A1 group (AKR1A1, AKR1C1, HSD17B5, AKR1C8, 102141103 [AKR1C1], 102116465 [AKR1C3], 102144231 [AKR1C3], 102116844 [AKR1C4], 102117205 [AKR1C4]).
- The complex of HIF1A + ARNT induces expression of VEGFA.

## Genes
- AKR1A1 (102143796): aldo-keto reductase family 1 member A1 isoform X2 [K00002; EC 1.1.1.2]
- 102116844: aldo-keto reductase family 1 member C4-like isoform X1 [K00037; EC 1.1.1.50, 1.1.1.357, 1.1.1.225]
- 102117205: aldo-keto reductase family 1 member C4 isoform X1 [K00037; EC 1.1.1.50, 1.1.1.357, 1.1.1.225]
- CBR1 (102141127): carbonyl reductase [NADPH] 1 [K00079; EC 1.1.1.184, 1.1.1.189, 1.1.1.197]
- AKR1C1 (101865536): aldo-keto reductase family 1 member C1 isoform X1 [K00212; EC 1.1.1.149, 1.1.1.357, 1.3.1.20]
- 102141103: aldo-keto reductase family 1 member C1-like isoform X1 [K00212; EC 1.1.1.149, 1.1.1.357, 1.3.1.20]
- SDHA (102126003): succinate dehydrogenase [ubiquinone] flavoprotein subunit, mitochondrial isoform X2 [K00234; EC 1.3.5.1]
- SDHB (101865119): succinate dehydrogenase [ubiquinone] iron-sulfur subunit, mitochondrial [K00235; EC 1.3.5.1]
- 102127185: succinate dehydrogenase (ubiquinone) cytochrome b560 subunit [K00236]
- 102127751: succinate dehydrogenase (ubiquinone) cytochrome b560 subunit [K00236]
- 102134309: succinate dehydrogenase (ubiquinone) cytochrome b560 subunit [K00236]
- SDHC (102145957): succinate dehydrogenase cytochrome b560 subunit, mitochondrial isoform X16 [K00236]
- SDHD (102132064): succinate dehydrogenase [ubiquinone] cytochrome b small subunit, mitochondrial isoform X1 [K00237]
- 123570066: succinate dehydrogenase (ubiquinone) membrane anchor subunit [K00237]
- 135966624: succinate dehydrogenase (ubiquinone) membrane anchor subunit [K00237]
- NQO1 (102121489): NAD(P)H dehydrogenase [quinone] 1 [K00355; EC 1.6.5.2]
- 102132017: cytochrome b-c1 complex subunit Rieske, mitochondrial [K00411; EC 7.1.1.8]
- UQCRFS1 (102133631): cytochrome b-c1 complex subunit Rieske, mitochondrial [K00411; EC 7.1.1.8]
- CYTB (7857749): cytochrome b [K00412]
- CYC1 (102145737): cytochrome c1, heme protein, mitochondrial isoform X1 [K00413]
- UQCRC1 (102117433): cytochrome b-c1 complex subunit 1, mitochondrial [K00414]
- UQCRC2 (102135041): cytochrome b-c1 complex subunit 2, mitochondrial [K00415]
- 102115384: cytochrome b-c1 complex subunit 6, mitochondrial-like [K00416]
- 102123032: ubiquinol-cytochrome c reductase subunit 6 [K00416]
- 102134501: cytochrome b-c1 complex subunit 6, mitochondrial-like [K00416]
- UQCRH (102136267): cytochrome b-c1 complex subunit 6, mitochondrial isoform X1 [K00416]
- UQCRB (102117303): cytochrome b-c1 complex subunit 7 isoform X1 [K00417]
- 102131145: LOW QUALITY PROTEIN: cytochrome b-c1 complex subunit 7-like [K00417]
- 102128183: cytochrome b-c1 complex subunit 8-like [K00418]
- UQCRQ (102133057): cytochrome b-c1 complex subunit 8 [K00418]
- UQCR10 (102133949): cytochrome b-c1 complex subunit 9 isoform X1 [K00419]
- UQCR11 (102128659): cytochrome b-c1 complex subunit 10 [K00420]
- HMOX1 (101926565): heme oxygenase 1 isoform X1 [K00510; EC 1.14.14.18]
- GSTA4 (101865382): glutathione S-transferase A4 isoform X1 [K00799; EC 2.5.1.18]
- MGST2 (101866044): microsomal glutathione S-transferase 2 isoform X1 [K00799; EC 2.5.1.18]
- GSTM5 (101925101): glutathione S-transferase Mu 5 isoform X1 [K00799; EC 2.5.1.18]
- 102114846: glutathione S-transferase A3 isoform X1 [K00799; EC 2.5.1.18]
- 102115229: glutathione S-transferase A1 [K00799; EC 2.5.1.18]
- GSTO2 (102116720): glutathione S-transferase omega-2 isoform X1 [K00799; EC 2.5.1.18]
- GSTO1 (102117319): glutathione S-transferase omega-1 isoform X2 [K00799; EC 2.5.1.18]
- 102120066: LOW QUALITY PROTEIN: glutathione S-transferase Mu 1-like [K00799; EC 2.5.1.18]
- 102130209: glutathione S-transferase omega-1-like [K00799; EC 2.5.1.18]
- MGST3 (102138414): glutathione S-transferase 3, mitochondrial [K00799; EC 2.5.1.18]
- 102140658: glutathione S-transferase theta-4 [K00799; EC 2.5.1.18]
- GSTT2B (102142224): glutathione S-transferase theta-2B isoform X2 [K00799; EC 2.5.1.18]
- 102142998: glutathione S-transferase theta-1 isoform X1 [K00799; EC 2.5.1.18]
- 102143668: glutathione S-transferase theta-4-like [K00799; EC 2.5.1.18]
- GSTM3 (102145210): glutathione S-transferase Mu 3 isoform X1 [K00799; EC 2.5.1.18]
- GSTM4 (102145837): glutathione S-transferase Mu 1 isoform X4 [K00799; EC 2.5.1.18]
- 102146042: glutathione S-transferase A5 [K00799; EC 2.5.1.18]
- MGST1 (102146648): microsomal glutathione S-transferase 1 isoform X1 [K00799; EC 2.5.1.18]
- GSTM2 (102146720): glutathione S-transferase Mu 2 isoform X1 [K00799; EC 2.5.1.18]
- 123572957: glutathione S-transferase A1 [K00799; EC 2.5.1.18]
- 123572960: glutathione S-transferase A4-like [K00799; EC 2.5.1.18]
- GSTM1 (135964429): glutathione S-transferase Mu 1 isoform X3 [K00799; EC 2.5.1.18]
- 135969681: glutathione S-transferase theta-2B-like [K00799; EC 2.5.1.18]
- 135970608: glutathione S-transferase A1-like [K00799; EC 2.5.1.18]
- PIK3CA (102122725): phosphatidylinositol 4,5-bisphosphate 3-kinase catalytic subunit alpha isoform isoform X1 [K00922; EC 2.7.1.153]
- PIK3CB (102142026): phosphatidylinositol 4,5-bisphosphate 3-kinase catalytic subunit beta isoform [K00922; EC 2.7.1.153]
- PIK3CD (102143464): phosphatidylinositol 4,5-bisphosphate 3-kinase catalytic subunit delta isoform isoform X1 [K00922; EC 2.7.1.153]
- PTEN (101867036): phosphatidylinositol 3,4,5-trisphosphate 3-phosphatase and dual-specificity protein phosphatase PTEN [K01110; EC 3.1.3.16, 3.1.3.48, 3.1.3.67]
- PLD2 (102130012): phospholipase D2 isoform X2 [K01115; EC 3.1.4.4]
- PLD1 (102132109): phospholipase D1 isoform X1 [K01115; EC 3.1.4.4]
- EPHX1 (101866419): epoxide hydrolase 1 [K01253; EC 3.3.2.9]
- ATP8 (7857741): ATP synthase F0 subunit 8 [K02125]
- ATP6 (7857742): ATP synthase F0 subunit 6 [K02126]
- ATP5PB (102115672): ATP synthase peripheral stalk subunit b, mitochondrial isoform X3 [K02127]
- 102129216: F-type H+-transporting ATPase subunit b [K02127]
- 102133775: LOW QUALITY PROTEIN: ATP synthase F(0) complex subunit B1, mitochondrial-like [K02127]
- 102115461: ATP synthase F(0) complex subunit C1, mitochondrial-like [K02128]
- 102119656: ATP synthase F(0) complex subunit C3, mitochondrial-like [K02128]
- ATP5MC3 (102121361): ATP synthase F(0) complex subunit C3, mitochondrial isoform X1 [K02128]
- 102121456: ATP synthase F(0) complex subunit C1, mitochondrial-like [K02128]
- 102121583: LOW QUALITY PROTEIN: ATP synthase F(0) complex subunit C1, mitochondrial-like [K02128]
- 102122149: F-type H+-transporting ATPase subunit c [K02128]
- ATP5MC2 (102126511): ATP synthase F(0) complex subunit C2, mitochondrial isoform X1 [K02128]
- 102129485: F-type H+-transporting ATPase subunit c [K02128]
- ATP5MC1 (102137931): ATP synthase F(0) complex subunit C1, mitochondrial [K02128]
- 102144904: ATP synthase F(0) complex subunit C1, mitochondrial-like [K02128]
- ATP5MC2 (141406880): ATP synthase F(0) complex subunit C2, mitochondrial [K02128]
- ATP5PF (102117567): ATP synthase peripheral stalk subunit F6, mitochondrial isoform X2 [K02131]
- ATP5F1A (102123745): ATP synthase F(1) complex subunit alpha, mitochondrial [K02132]
- 102139602: ATP synthase subunit beta, mitochondrial-like [K02133; EC 7.1.2.2]
- ATP5F1B (102140105): ATP synthase F(1) complex subunit beta, mitochondrial [K02133; EC 7.1.2.2]
- ATP5F1D (102144739): ATP synthase F(1) complex subunit delta, mitochondrial isoform X1 [K02134]
- ATP5F1E (102119570): ATP synthase F(1) complex subunit epsilon, mitochondrial [K02135]
- ATP5F1C (102133224): ATP synthase F(1) complex subunit gamma, mitochondrial isoform X2 [K02136]
- ATP5PO (102127470): ATP synthase peripheral stalk subunit OSCP, mitochondrial [K02137]
- 102130613: ATP synthase subunit O, mitochondrial-like [K02137]
- 102116154: ATP synthase subunit d, mitochondrial-like [K02138]
- ATP5PD (102142021): ATP synthase peripheral stalk subunit d, mitochondrial isoform X2 [K02138]
- 123568667: ATP synthase subunit d, mitochondrial-like [K02138]
- BAD (102121921): bcl2-associated agonist of cell death [K02158]
- COX1 (7857739): cytochrome c oxidase subunit I [K02256; EC 7.1.1.9]
- COX2 (7857740): cytochrome c oxidase subunit II [K02261]
- COX3 (7857743): cytochrome c oxidase subunit III [K02262]
- 102138538: cytochrome c oxidase subunit 4 [K02263]
- COX4I2 (102139855): cytochrome c oxidase subunit 4 isoform 2, mitochondrial isoform X2 [K02263]
- COX4I1 (102144280): cytochrome c oxidase subunit 4 isoform 1, mitochondrial isoform X2 [K02263]
- 102123322: LOW QUALITY PROTEIN: cytochrome c oxidase subunit 5A, mitochondrial-like [K02264]
- COX5A (102135848): cytochrome c oxidase subunit 5A, mitochondrial [K02264]
- 102118619: cytochrome c oxidase subunit 5b [K02265]
- 102124626: cytochrome c oxidase subunit 5b [K02265]
- COX5B (102132790): cytochrome c oxidase subunit 5B, mitochondrial [K02265]
- COX6A2 (102116497): cytochrome c oxidase subunit 6A2, mitochondrial [K02266]
- 102139072: cytochrome c oxidase subunit 6A1, mitochondrial-like [K02266]
- COX6A1 (102141433): cytochrome c oxidase subunit 6A1, mitochondrial [K02266]
- 102121560: cytochrome c oxidase subunit 6b [K02267]
- COX6B2 (102130191): cytochrome c oxidase subunit 6B2 [K02267]
- COX6B1 (102143756): cytochrome c oxidase subunit 6B1 [K02267]
- COX6C (102137297): cytochrome c oxidase subunit 6C [K02268]
- 123573614: cytochrome c oxidase subunit 6c [K02268]
- COX7A2L (102118608): cytochrome c oxidase subunit 7A2-like, mitochondrial isoform X2 [K02270]
- COX7A2 (102126517): cytochrome c oxidase subunit 7A2, mitochondrial [K02270]
- COX7A1 (102132250): cytochrome c oxidase subunit 7A1, mitochondrial [K02270]
- 102135667: cytochrome c oxidase subunit 7A-related protein, mitochondrial-like [K02270]
- 123571146: cytochrome c oxidase subunit 7a [K02270]
- 123572206: cytochrome c oxidase subunit 7A2, mitochondrial-like [K02270]
- 123573518: cytochrome c oxidase subunit 7A2, mitochondrial-like [K02270]
- COX7B2 (102123270): cytochrome c oxidase subunit 7B2, mitochondrial [K02271]
- COX7B (102124180): cytochrome c oxidase subunit 7B, mitochondrial [K02271]
- 123573477: cytochrome c oxidase subunit 7B, mitochondrial-like [K02271]
- COX7C (102129733): cytochrome c oxidase subunit 7C, mitochondrial [K02272]
- 102137362: cytochrome c oxidase subunit 7c [K02272]
- 123567561: cytochrome c oxidase subunit 7c [K02272]
- 123568376: cytochrome c oxidase subunit 7c [K02272]
- 123569483: cytochrome c oxidase subunit 7C, mitochondrial-like [K02272]
- 123570224: cytochrome c oxidase subunit 7c [K02272]
- 123572509: cytochrome c oxidase subunit 7c [K02272]
- 123572831: cytochrome c oxidase subunit 7c [K02272]
- 123573956: cytochrome c oxidase subunit 7c [K02272]
- 123574408: cytochrome c oxidase subunit 7c [K02272]
- 123574442: cytochrome c oxidase subunit 7c [K02272]
- 123575162: cytochrome c oxidase subunit 7c [K02272]
- COX8C (102122063): cytochrome c oxidase subunit 8C, mitochondrial isoform X3 [K02273]
- COX8A (102139510): cytochrome c oxidase subunit 8A, mitochondrial [K02273]
- NFKB1 (102138273): nuclear factor NF-kappa-B p105 subunit isoform X3 [K02580]
- PIK3R1 (101866246): phosphatidylinositol 3-kinase regulatory subunit alpha isoform X2 [K02649]
- PIK3R2 (102124804): phosphatidylinositol 3-kinase regulatory subunit beta [K02649]
- PIK3R3 (102137291): phosphatidylinositol 3-kinase regulatory subunit gamma isoform X1 [K02649]
- HRAS (102118744): GTPase HRas [K02833]
- SOS1 (102135079): son of sevenless homolog 1 isoform X1 [K03099]
- SOS2 (102138313): son of sevenless homolog 2 isoform X1 [K03099]
- CAT (102146075): catalase [K03781; EC 1.11.1.6]
- ND1 (7857751): NADH dehydrogenase subunit 1 [K03878; EC 7.1.1.2]
- ND2 (7857750): NADH dehydrogenase subunit 2 [K03879; EC 7.1.1.2]
- ND3 (7857744): NADH dehydrogenase subunit 3 [K03880; EC 7.1.1.2]
- ND4 (7857746): NADH dehydrogenase subunit 4 [K03881; EC 7.1.1.2]
- ND4L (7857745): NADH dehydrogenase subunit 4L [K03882; EC 7.1.1.2]
- ND5 (7857747): NADH dehydrogenase subunit 5 [K03883; EC 7.1.1.2]
- 123567534: NADH-ubiquinone oxidoreductase chain 6-like [K03884; EC 7.1.1.2]
- 123568763: NADH-ubiquinone oxidoreductase chain 6-like [K03884; EC 7.1.1.2]
- ND6 (7857748): NADH dehydrogenase subunit 6 [K03884; EC 7.1.1.2]
- NDUFS1 (101865238): NADH-ubiquinone oxidoreductase 75 kDa subunit, mitochondrial isoform X1 [K03934; EC 7.1.1.2]
- NDUFS2 (101925833): NADH dehydrogenase [ubiquinone] iron-sulfur protein 2, mitochondrial isoform X1 [K03935; EC 7.1.1.2]
- 102117050: LOW QUALITY PROTEIN: NADH dehydrogenase [ubiquinone] iron-sulfur protein 2, mitochondrial-like [K03935; EC 7.1.1.2]
- NDUFS3 (102135711): NADH dehydrogenase [ubiquinone] iron-sulfur protein 3, mitochondrial [K03936; EC 7.1.1.2]
- NDUFS4 (102137128): NADH dehydrogenase [ubiquinone] iron-sulfur protein 4, mitochondrial isoform X3 [K03937]
- NDUFS5 (101867140): NADH dehydrogenase [ubiquinone] iron-sulfur protein 5 [K03938]
- 102143409: NADH dehydrogenase (ubiquinone) Fe-S protein 5 [K03938]
- 102146369: NADH dehydrogenase (ubiquinone) Fe-S protein 5 [K03938]
- 123566851: NADH dehydrogenase [ubiquinone] iron-sulfur protein 5-like [K03938]
- NDUFS6 (101865852): NADH dehydrogenase [ubiquinone] iron-sulfur protein 6, mitochondrial isoform X1 [K03939]
- NDUFS7 (102119049): NADH dehydrogenase [ubiquinone] iron-sulfur protein 7, mitochondrial isoform X4 [K03940; EC 7.1.1.2]
- NDUFS8 (101866792): NADH dehydrogenase [ubiquinone] iron-sulfur protein 8, mitochondrial isoform X11 [K03941; EC 7.1.1.2]
- NDUFV1 (102124346): NADH dehydrogenase [ubiquinone] flavoprotein 1, mitochondrial [K03942; EC 7.1.1.2]
- 102122521: NADH dehydrogenase [ubiquinone] flavoprotein 2, mitochondrial [K03943; EC 7.1.1.2]
- NDUFV2 (102124686): NADH dehydrogenase [ubiquinone] flavoprotein 2, mitochondrial isoform X15 [K03943; EC 7.1.1.2]
- NDUFV3 (102117222): NADH dehydrogenase [ubiquinone] flavoprotein 3, mitochondrial isoform X1 [K03944]
- 102122243: NADH dehydrogenase [ubiquinone] 1 alpha subcomplex subunit 1-like [K03945]
- NDUFA1 (102144790): NADH dehydrogenase [ubiquinone] 1 alpha subcomplex subunit 1 [K03945]
- NDUFA2 (101925194): NADH dehydrogenase [ubiquinone] 1 alpha subcomplex subunit 2 [K03946]
- NDUFA3 (102122399): NADH dehydrogenase [ubiquinone] 1 alpha subcomplex subunit 3 isoform X5 [K03947]
- 102130049: NADH dehydrogenase [ubiquinone] 1 alpha subcomplex subunit 3-like [K03947]
- 102143510: NADH dehydrogenase [ubiquinone] 1 alpha subcomplex subunit 3-like [K03947]
- 102145434: NADH dehydrogenase (ubiquinone) 1 alpha subcomplex subunit 3 [K03947]
- COXFA4 (101925169): cytochrome c oxidase subunit NDUFA4 [K03948]
- COXFA4L2 (102122883): NADH dehydrogenase [ubiquinone] 1 alpha subcomplex subunit 4-like 2 [K03948]
- 123570998: cytochrome c oxidase subunit NDUFA4-like [K03948]
- 123571785: cytochrome c oxidase subunit NDUFA4-like [K03948]
- 123574038: NADH dehydrogenase (ubiquinone) 1 alpha subcomplex subunit 4 [K03948]
- 123574384: cytochrome c oxidase subunit NDUFA4-like [K03948]
- 123575129: cytochrome c oxidase subunit NDUFA4-like [K03948]
- 123575527: NADH dehydrogenase (ubiquinone) 1 alpha subcomplex subunit 4 [K03948]
- NDUFA5 (101865843): NADH dehydrogenase [ubiquinone] 1 alpha subcomplex subunit 5 isoform X1 [K03949]
- 102132705: NADH dehydrogenase (ubiquinone) 1 alpha subcomplex subunit 5 [K03949]
- 102142948: NADH dehydrogenase (ubiquinone) 1 alpha subcomplex subunit 5 [K03949]
- 123573105: NADH dehydrogenase [ubiquinone] 1 alpha subcomplex subunit 5-like [K03949]
- NDUFA6 (102142308): NADH dehydrogenase [ubiquinone] 1 alpha subcomplex subunit 6 [K03950]
- NDUFA7 (102134019): NADH dehydrogenase [ubiquinone] 1 alpha subcomplex subunit 7 [K03951]
- NDUFA8 (102116683): NADH dehydrogenase [ubiquinone] 1 alpha subcomplex subunit 8 isoform X1 [K03952]
- NDUFA9 (102125333): NADH dehydrogenase [ubiquinone] 1 alpha subcomplex subunit 9, mitochondrial isoform X2 [K03953]
- NDUFA10 (102118472): NADH dehydrogenase [ubiquinone] 1 alpha subcomplex subunit 10, mitochondrial isoform X3 [K03954]
- NDUFAB1 (101866670): acyl carrier protein, mitochondrial isoform X1 [K03955]
- 102134986: NADH dehydrogenase (ubiquinone) 1 alpha/beta subcomplex 1, acyl-carrier protein [K03955]
- NDUFA11 (101925928): NADH dehydrogenase [ubiquinone] 1 alpha subcomplex subunit 11 [K03956]
- NDUFB1 (102114911): LOW QUALITY PROTEIN: NADH dehydrogenase [ubiquinone] 1 beta subcomplex subunit 1 [K03957]
- 123571832: NADH dehydrogenase [ubiquinone] 1 beta subcomplex subunit 1-like [K03957]
- NDUFB2 (101865240): NADH dehydrogenase [ubiquinone] 1 beta subcomplex subunit 2, mitochondrial isoform X1 [K03958]
- 102135077: NADH dehydrogenase [ubiquinone] 1 beta subcomplex subunit 3-like [K03959]
- NDUFB3 (102135950): NADH dehydrogenase [ubiquinone] 1 beta subcomplex subunit 3 [K03959]
- 107130321: NADH dehydrogenase [ubiquinone] 1 beta subcomplex subunit 3-like [K03959]
- 123568388: NADH dehydrogenase (ubiquinone) 1 beta subcomplex subunit 3 [K03959]
- NDUFB4 (102129785): NADH dehydrogenase [ubiquinone] 1 beta subcomplex subunit 4 [K03960]
- 102140432: NADH dehydrogenase [ubiquinone] 1 beta subcomplex subunit 4-like [K03960]
- NDUFB5 (101866824): NADH dehydrogenase [ubiquinone] 1 beta subcomplex subunit 5, mitochondrial isoform X2 [K03961]
- NDUFB6 (101925689): NADH dehydrogenase [ubiquinone] 1 beta subcomplex subunit 6 [K03962]
- NDUFB7 (102115854): NADH dehydrogenase [ubiquinone] 1 beta subcomplex subunit 7 [K03963]
- NDUFB8 (102123100): NADH dehydrogenase [ubiquinone] 1 beta subcomplex subunit 8, mitochondrial isoform X1 [K03964]
- 102138041: NADH dehydrogenase [ubiquinone] 1 beta subcomplex subunit 8, mitochondrial-like [K03964]
- 102139978: NADH dehydrogenase [ubiquinone] 1 beta subcomplex subunit 8, mitochondrial-like [K03964]
- NDUFB9 (102116573): NADH dehydrogenase [ubiquinone] 1 beta subcomplex subunit 9 [K03965]
- 102146522: NADH dehydrogenase (ubiquinone) 1 beta subcomplex subunit 9 [K03965]
- NDUFB10 (102133526): NADH dehydrogenase [ubiquinone] 1 beta subcomplex subunit 10 [K03966]
- NDUFC1 (102139017): NADH dehydrogenase [ubiquinone] 1 subunit C1, mitochondrial [K03967]
- NDUFC2 (102116918): NADH dehydrogenase [ubiquinone] 1 subunit C2 [K03968]
- 102116465: LOW QUALITY PROTEIN: aldo-keto reductase family 1 member C15 [K04119; EC 1.1.1.51, 1.1.1.188, 1.1.1.213, 1.1.1.357]
- HSD17B5 (102142023): aldo-keto reductase family 1 member C3 [K04119; EC 1.1.1.51, 1.1.1.188, 1.1.1.213, 1.1.1.357]
- AKR1C8 (102143072): aldo-keto reductase family 1 member C15-like [K04119; EC 1.1.1.51, 1.1.1.188, 1.1.1.213, 1.1.1.357]
- 102144231: aldo-keto reductase family 1 member C15-like [K04119; EC 1.1.1.51, 1.1.1.188, 1.1.1.213, 1.1.1.357]
- EGF (102123415): pro-epidermal growth factor isoform X1 [K04357]
- EGFR (102138724): epidermal growth factor receptor isoform X1 [K04361; EC 2.7.10.1]
- GRB2 (102118276): growth factor receptor-bound protein 2 isoform X1 [K04364]
- BRAF (101866436): serine/threonine-protein kinase B-raf isoform X1 [K04365; EC 2.7.11.1]
- RAF1 (102125312): RAF proto-oncogene serine/threonine-protein kinase isoform X1 [K04366; EC 2.7.11.1]
- MAP2K1 (102141214): dual specificity mitogen-activated protein kinase kinase 1 isoform X1 [K04368; EC 2.7.12.2]
- MAP2K2 (102140855): dual specificity mitogen-activated protein kinase kinase 2 isoform X1 [K04369; EC 2.7.12.2]
- MAPK3 (102116996): mitogen-activated protein kinase 3 isoform X1 [K04371; EC 2.7.11.24]
- MAPK1 (102145011): mitogen-activated protein kinase 1 [K04371; EC 2.7.11.24]
- FOS (102143716): protein C-Fos [K04379]
- RAC1 (101866593): ras-related C3 botulinum toxin substrate 1 isoform X2 [K04392]
- 102134837: ras-related C3 botulinum toxin substrate 1-like [K04392]
- MAP3K5 (101925657): mitogen-activated protein kinase kinase kinase 5 isoform X1 [K04426; EC 2.7.11.25]
- MAP2K4 (102125035): dual specificity mitogen-activated protein kinase kinase 4 isoform X1 [K04430; EC 2.7.12.2]
- MAP2K7 (102126975): dual specificity mitogen-activated protein kinase kinase 7 isoform X2 [K04431; EC 2.7.12.2]
- MAPK9 (102118497): mitogen-activated protein kinase 9 isoform X1 [K04440; EC 2.7.11.24]
- MAPK10 (102121272): mitogen-activated protein kinase 10 isoform X1 [K04440; EC 2.7.11.24]
- MAPK8 (102126339): mitogen-activated protein kinase 8 isoform X2 [K04440; EC 2.7.11.24]
- MAPK12 (101867305): mitogen-activated protein kinase 12 isoform X1 [K04441; EC 2.7.11.24]
- MAPK13 (101867352): mitogen-activated protein kinase 13 isoform X2 [K04441; EC 2.7.11.24]
- MAPK14 (101926770): mitogen-activated protein kinase 14 isoform X3 [K04441; EC 2.7.11.24]
- MAPK11 (102134421): mitogen-activated protein kinase 11 isoform X1 [K04441; EC 2.7.11.24]
- JUN (102126446): transcription factor Jun [K04448]
- AKT2 (102132744): RAC-beta serine/threonine-protein kinase isoform X1 [K04456; EC 2.7.11.1]
- AKT1 (102142406): RAC-alpha serine/threonine-protein kinase [K04456; EC 2.7.11.1]
- AKT3 (102144461): RAC-gamma serine/threonine-protein kinase isoform X4 [K04456; EC 2.7.11.1]
- MAP3K14 (102145584): mitogen-activated protein kinase kinase kinase 14 [K04466; EC 2.7.11.25]
- CHUK (102115964): inhibitor of nuclear factor kappa-B kinase subunit alpha isoform X1 [K04467; EC 2.7.11.10]
- SOD2 (102123902): superoxide dismutase [Mn], mitochondrial [K04564; EC 1.15.1.1]
- SOD1 (102118687): superoxide dismutase [Cu-Zn] [K04565; EC 1.15.1.1]
- 102123468: LOW QUALITY PROTEIN: superoxide dismutase [Cu-Zn]-like [K04565; EC 1.15.1.1]
- NFKBIA (101867458): NF-kappa-B inhibitor alpha [K04734]
- RELA (101867324): transcription factor p65 isoform X1 [K04735]
- MET (102123512): hepatocyte growth factor receptor isoform X1 [K05099; EC 2.7.10.1]
- VEGFA (102140241): vascular endothelial growth factor A, long form isoform X1 [K05448]
- HGF (102133907): hepatocyte growth factor isoform X2 [K05460]
- NFE2L2 (102138754): nuclear factor erythroid 2-related factor 2 isoform X2 [K05638]
- NFE2L2 (135964335): nuclear factor erythroid 2-related factor 2 isoform X1 [K05638]
- PTPN1 (101865216): tyrosine-protein phosphatase non-receptor type 1 isoform X1 [K05696; EC 3.1.3.48]
- PTPRJ (102146822): receptor-type tyrosine-protein phosphatase eta isoform X5 [K05698; EC 3.1.3.48]
- SRC (102116225): proto-oncogene tyrosine-protein kinase Src isoform X1 [K05704; EC 2.7.10.2]
- PTK2 (101925550): focal adhesion kinase 1 isoform X14 [K05725; EC 2.7.10.2]
- VDAC1 (101864983): non-selective voltage-gated ion channel VDAC1 [K05862]
- SLC25A4 (102120762): ADP/ATP translocase 1 [K05863]
- SLC25A6 (102129825): ADP/ATP translocase 3 [K05863]
- SLC25A5 (102138876): ADP/ATP translocase 2 [K05863]
- SLC25A31 (102143674): ADP/ATP translocase 4 isoform X2 [K05863]
- 141409493: solute carrier family 25 (mitochondrial adenine nucleotide translocator), member 4/5/6/31 [K05863]
- PRKCD (102136158): protein kinase C delta type [K06068; EC 2.7.11.13]
- PRKD3 (102120135): serine/threonine-protein kinase D3 isoform X1 [K06070; EC 2.7.11.13]
- PRKD1 (102140172): serine/threonine-protein kinase D1 isoform X1 [K06070; EC 2.7.11.13]
- PRKD2 (102144757): serine/threonine-protein kinase D2 isoform X1 [K06070; EC 2.7.11.13]
- PDPK1 (101866379): 3-phosphoinositide-dependent protein kinase 1 isoform X1 [K06276; EC 2.7.11.1]
- ABL1 (102115803): tyrosine-protein kinase ABL1 isoform X1 [K06619; EC 2.7.10.2]
- IKBKB (102146604): inhibitor of nuclear factor kappa-B kinase subunit beta isoform X1 [K07209; EC 2.7.11.10]
- IKBKG (102115368): NF-kappa-B essential modulator isoform X1 [K07210]
- 135964355: NF-kappa-B essential modulator isoform X1 [K07210]
- PTPN11 (102129572): tyrosine-protein phosphatase non-receptor type 11 isoform X2 [K07293; EC 3.1.3.48]
- CYP1A1 (102129994): cytochrome P450 1A1 [K07408; EC 1.14.14.1]
- CYP1A2 (102130662): LOW QUALITY PROTEIN: cytochrome P450 1A2 [K07409; EC 1.14.14.1]
- CYP1B1 (102146810): cytochrome P450 1B1 isoform X1 [K07410; EC 1.14.14.1]
- CYP2E1 (102136686): cytochrome P450 2E1 isoform X1 [K07415; EC 1.14.14.-]
- 135965219: cytochrome P450 family 2 subfamily E1 [K07415; EC 1.14.14.-]
- 102125382: LOW QUALITY PROTEIN: cytochrome P450 2F5 [K07416; EC 1.14.14.1]
- CYP2F1 (107128707): cytochrome P450 2F5 isoform X2 [K07416; EC 1.14.14.1]
- AS3MT (102134286): arsenite methyltransferase [K07755; EC 2.1.1.137]
- KRAS (102131483): GTPase KRas isoform X1 [K07827]
- NRAS (102137913): GTPase NRas [K07828]
- NOX1 (102116010): NADPH oxidase 1 isoform X1 [K08008]
- CYBA (102143777): cytochrome b-245 light chain isoform X5 [K08009]
- NCF2 (102123175): neutrophil cytosol factor 2 isoform X1 [K08010]
- NCF1 (102124562): neutrophil cytosol factor 1 isoform X1 [K08011]
- HIF1A (101866092): hypoxia-inducible factor 1-alpha [K08268]
- EPHX2 (102134633): bifunctional epoxide hydrolase 2 isoform X1 [K08726; EC 3.3.2.10, 3.1.3.76]
- ARAF (101925249): serine/threonine-protein kinase A-Raf isoform X2 [K08845; EC 2.7.11.1]
- ABL2 (102119266): tyrosine-protein kinase ABL2 isoform X1 [K08887; EC 2.7.10.2]
- AHR (102129171): aryl hydrocarbon receptor [K09093]
- 123572530: aryl hydrocarbon receptor [K09093]
- ARNT (102118770): aryl hydrocarbon receptor nuclear translocator isoform X1 [K09097]
- FOXO3 (101925779): forkhead box protein O3 isoform X1 [K09408]
- PPIF (102124789): peptidyl-prolyl cis-trans isomerase F, mitochondrial isoform X2 [K09565; EC 5.2.1.8]
- KEAP1 (102118980): kelch-like ECH-associated protein 1 isoform X1 [K10456]
- NDUFB11 (102137623): NADH dehydrogenase [ubiquinone] 1 beta subcomplex subunit 11, mitochondrial [K11351]
- 102140374: NADH dehydrogenase (ubiquinone) 1 beta subcomplex subunit 11 [K11351]
- NDUFA12 (102138616): NADH dehydrogenase [ubiquinone] 1 alpha subcomplex subunit 12 [K11352]
- NDUFA13 (101926508): NADH dehydrogenase [ubiquinone] 1 alpha subcomplex subunit 13 [K11353]
- 102125220: low molecular weight phosphotyrosine protein phosphatase [K14394; EC 3.1.3.2, 3.1.3.48]
- ACP1 (102139022): low molecular weight phosphotyrosine protein phosphatase isoform X2 [K14394; EC 3.1.3.2, 3.1.3.48]
- SLC26A1 (102117610): solute carrier family 26 (sulfate anion transporter), member 1 [K14700]
- SLC26A2 (102121787): solute carrier family 26 (sulfate anion transporter), member 2 [K14701]
- SLC26A6 (102119434): solute carrier family 26 (sulfate anion transporter), member 6 [K14704]
- SLC26A9 (102122050): solute carrier family 26 (sulfate anion transporter), member 9 [K14706]
- VDAC2 (101865627): non-selective voltage-gated ion channel VDAC2 isoform X1 [K15040]
- VDAC3 (102116568): non-selective voltage-gated ion channel VDAC3 isoform X1 [K15041]
- NOX4 (102141873): NADPH oxidase 4 isoform X1 [K21423; EC 1.6.3.-]
- EPHX3 (102124136): epoxide hydrolase 3 [K22368; EC 3.3.2.10]
- EPHX4 (102126941): epoxide hydrolase 4 [K22369; EC 3.3.-.-]
